Organism: Aquilegia oxysepala
Source: MapMan bin assignment (PLAZA 5.0)

Genes assigned to this bin (1):
- Aqoxy6G00235

MapMan bin: Protein translocation > nucleus > nucleocytoplasmic transport > cargo receptor activities > import karyopherin (IMB4)
Identifier: 23.5.1.2.5
Parent bin: Protein translocation > nucleus > nucleocytoplasmic transport > cargo receptor activities
